MapMan bin: Coenzyme metabolism > coenzyme A biosynthesis > pantothenate kinase
Species: Asparagus officinalis
Database: MapMan bin assignment (PLAZA 5.0)
Identifier: 7.4.2
Parent bin: Coenzyme metabolism > coenzyme A biosynthesis

Genes assigned to this bin (2):
- evm.TU.AsparagusV1_06.630.V1.1
- evm.TU.AsparagusV1_08.2797.V1.1
